EMBL GEMs Amycolatopsis australiensis DSM 44671: Glycerophospholipid metabolism
Organism: Amycolatopsis australiensis DSM 44671
94 reactions and 24 genes.
The model file names no subsystems; reactions are grouped by the subsystem or pathway that their identifiers have in BiGG, VMH, KEGG or MetaCyc, so a group may be only a fragment of its pathway.

- 2-Acyl-sn-glycero-3-phosphoethanolamine (n-C12:0) + ATP + Dodecanoate (n-C12:0) -> AMP + Phosphatidylethanolamine (didodecanoyl, n-C12:0) + Diphosphate in the cytosol. 2-acyl-glycerophospho-ethanolamine acyltransferase (n-C12:0), encoded by WP_072475150.1 or WP_072480567.1.
- 2-Acyl-sn-glycero-3-phosphoethanolamine (n-C14:0) + ATP + Tetradecanoate (n-C14:0) -> AMP + Phosphatidylethanolamine (ditetradecanoyl, n-C14:0) + Diphosphate in the cytosol. 2-acyl-glycerophospho-ethanolamine acyltransferase (n-C14:0), encoded by WP_072475150.1 or WP_072480567.1.
- 2-Acyl-sn-glycero-3-phosphoethanolamine (n-C16:0) + ATP + Hexadecanoate (n-C16:0) -> AMP + Phosphatidylethanolamine (dihexadecanoyl, n-C16:0) + Diphosphate in the cytosol. 2-acyl-glycerophospho-ethanolamine acyltransferase (n-C16:0) (EC 2.3.1.40), encoded by WP_072475150.1 or WP_072480567.1.
- 2-Acyl-sn-glycero-3-phosphoethanolamine (n-C18:0) + ATP + Octadecanoate (n-C18:0) -> AMP + Phosphatidylethanolamine (dioctadecanoyl, n-C18:0) + Diphosphate in the cytosol. 2-acyl-glycerophospho-ethanolamine acyltransferase (n-C18:0) (EC 2.3.1.40), encoded by WP_072475150.1 or WP_072480567.1.
- 2-Acyl-sn-glycero-3-phosphoethanolamine (n-C18:1) + ATP + Octadecenoate (n-C18:1) -> AMP + Phosphatidylethanolamine (dioctadec-11-enoyl, n-C18:1) + Diphosphate in the cytosol. 2-acyl-glycerophospho-ethanolamine acyltransferase (n-C18:1), encoded by WP_072475150.1 or WP_072480567.1.
- 2-Acyl-sn-glycero-3-phosphoglycerol (n-C12:0) + ATP + Dodecanoate (n-C12:0) -> AMP + Phosphatidylglycerol (didodecanoyl, n-C12:0) + Diphosphate in the cytosol. 2-acyl-glycerophospho-glycerol acyltransferase (n-C12:0), encoded by WP_072475150.1 or WP_072480567.1.
- 2-Acyl-sn-glycero-3-phosphoglycerol (n-C14:0) + ATP + Tetradecanoate (n-C14:0) -> AMP + Phosphatidylglycerol (ditetradecanoyl, n-C14:0) + Diphosphate in the cytosol. 2-acyl-glycerophospho-glycerol acyltransferase (n-C14:0), encoded by WP_072475150.1 or WP_072480567.1.
- 2-Acyl-sn-glycero-3-phosphoglycerol (n-C16:0) + ATP + Hexadecanoate (n-C16:0) -> AMP + Phosphatidylglycerol (dihexadecanoyl, n-C16:0) + Diphosphate in the cytosol. 2-acyl-glycerophospho-glycerol acyltransferase (n-C16:0), encoded by WP_072475150.1 or WP_072480567.1.
- 2-Acyl-sn-glycero-3-phosphoglycerol (n-C18:0) + ATP + Octadecanoate (n-C18:0) -> AMP + Phosphatidylglycerol (dioctadecanoyl, n-C18:0) + Diphosphate in the cytosol. 2-acyl-glycerophospho-glycerol acyltransferase (n-C18:0), encoded by WP_072475150.1 or WP_072480567.1.
- 2-Acyl-sn-glycero-3-phosphoglycerol (n-C18:1) + ATP + Octadecenoate (n-C18:1) -> AMP + Phosphatidylglycerol (dioctadec-11-enoyl, n-C18:1) + Diphosphate in the cytosol. 2-acyl-glycerophospho-glycerol acyltransferase (n-C18:1), encoded by WP_072475150.1 or WP_072480567.1.
- 1,2-Diacyl-sn-glycerol (dioctadecanoyl, n-C18:0) + ATP -> ADP + H+ + 1,2-dioctadecanoyl-sn-glycerol 3-phosphate in the cytosol. Diacylglycerol kinase (n-C18:0), encoded by WP_072481921.1.
- CTP + H+ + 1,2-dioctadecanoyl-sn-glycerol 3-phosphate -> CDP-1,2-dioctadecanoylglycerol + Diphosphate in the cytosol. CDP-diacylglycerol synthetase (n-C18:0) (EC 2.7.7.41), encoded by WP_072477773.1.
- CDP-1,2-dioctadecanoylglycerol + L-Serine -> CMP + H+ + Phosphatidylserine (dioctadecanoyl, n-C18:0) in the cytosol. Phosphatidylserine syntase (n-C18:0) (EC 2.7.8.8), encoded by WP_072475987.1.
- H+ + Phosphatidylserine (dioctadecanoyl, n-C18:0) -> CO2 + Phosphatidylethanolamine (dioctadecanoyl, n-C18:0) in the cytosol. Phosphatidylserine decarboxylase (n-C18:0) (EC 4.1.1.65), encoded by WP_072475988.1.
- Sn-Glycero-3-phosphoethanolamine + H2O -> Ethanolamine + Glycerol 3-phosphate + H+ in the cytosol. Glycerophosphodiester phosphodiesterase (Glycerophosphoethanolamine) (EC 3.1.4.46), encoded by WP_072475564.1 or WP_072478887.1.
- Dodecanoyl-ACP (n-C12:0ACP) + Glycerol 3-phosphate -> 1-dodecanoyl-sn-glycerol 3-phosphate + Acyl carrier protein in the cytosol. Glycerol-3-phosphate acyltransferase (C12:0) (EC 2.3.1.15), no gene assigned.
- 1-dodecanoyl-sn-glycerol 3-phosphate + Dodecanoyl-ACP (n-C12:0ACP) -> Acyl carrier protein + 1,2-didodecanoyl-sn-glycerol 3-phosphate in the cytosol. 1-tetradecanoyl-sn-glycerol 3-phosphate O-acyltransferase (n-C12:0) (EC 2.3.1.51), encoded by WP_072474914.1 or WP_072477173.1 or WP_072481213.1.
- CTP + H+ + 1,2-didodecanoyl-sn-glycerol 3-phosphate -> CDP-1,2-didodecanoylglycerol + Diphosphate in the cytosol. CDP-diacylglycerol synthetase (n-C12:0) (EC 2.7.7.41), encoded by WP_072477773.1.
- CDP-1,2-didodecanoylglycerol + H2O -> CMP + 2 H+ + 1,2-didodecanoyl-sn-glycerol 3-phosphate in the cytosol. CDP-Diacylglycerol pyrophostatase (n-C12:0) (EC 3.6.1.26), no gene assigned.
- H2O + 1,2-didodecanoyl-sn-glycerol 3-phosphate -> 1,2-Diacyl-sn-glycerol (didodecanoyl, n-C12:0) + Phosphate in the cytosol. Phosphatidate phosphatase (n-C12:0), no gene assigned.
- 1,2-Diacyl-sn-glycerol (didodecanoyl, n-C12:0) + ATP -> ADP + H+ + 1,2-didodecanoyl-sn-glycerol 3-phosphate in the cytosol. Diacylglycerol kinase (n-C12:0), encoded by WP_072481921.1.
- Glycerol 3-phosphate + Myristoyl-ACP (n-C14:0ACP) -> 1-tetradecanoyl-sn-glycerol 3-phosphate + Acyl carrier protein in the cytosol. Glycerol-3-phosphate acyltransferase (C14:0) (EC 2.3.1.15), no gene assigned.
- 1-tetradecanoyl-sn-glycerol 3-phosphate + Myristoyl-ACP (n-C14:0ACP) -> Acyl carrier protein + 1,2-ditetradecanoyl-sn-glycerol 3-phosphate in the cytosol. 1-tetradecanoyl-sn-glycerol 3-phosphate O-acyltransferase (n-C14:0) (EC 2.3.1.51), encoded by WP_072474914.1 or WP_072477173.1.
- CTP + H+ + 1,2-ditetradecanoyl-sn-glycerol 3-phosphate -> CDP-1,2-ditetradecanoylglycerol + Diphosphate in the cytosol. CDP-diacylglycerol synthetase (n-C14:0) (EC 2.7.7.41), encoded by WP_072477773.1.
- CDP-1,2-ditetradecanoylglycerol + H2O -> CMP + 2 H+ + 1,2-ditetradecanoyl-sn-glycerol 3-phosphate in the cytosol. CDP-Diacylglycerol pyrophostatase (n-C14:0) (EC 3.6.1.26), no gene assigned.
- H2O + 1,2-ditetradecanoyl-sn-glycerol 3-phosphate -> 1,2-Diacyl-sn-glycerol (ditetradecanoyl, n-C14:0) + Phosphate in the cytosol. Phosphatidate phosphatase (n-C14:0), no gene assigned.
- 1,2-Diacyl-sn-glycerol (ditetradecanoyl, n-C14:0) + ATP -> ADP + H+ + 1,2-ditetradecanoyl-sn-glycerol 3-phosphate in the cytosol. Diacylglycerol kinase (n-C14:0), encoded by WP_072481921.1.
- Glycerol 3-phosphate + Cis-tetradec-7-enoyl-[acyl-carrier protein] (n-C14:1) -> 1-tetradec-7-enoyl-sn-glycerol 3-phosphate + Acyl carrier protein in the cytosol. Glycerol-3-phosphate acyltransferase (C14:1) (EC 2.3.1.15), no gene assigned.
- 1-tetradec-7-enoyl-sn-glycerol 3-phosphate + Cis-tetradec-7-enoyl-[acyl-carrier protein] (n-C14:1) -> Acyl carrier protein + 1,2-ditetradec-7-enoyl-sn-glycerol 3-phosphate in the cytosol. 1-tetradec-7-enoyl-sn-glycerol 3-phosphate O-acyltransferase (n-C14:1) (EC 2.3.1.51), encoded by WP_072474914.1 or WP_072477173.1.
- H2O + 1,2-ditetradec-7-enoyl-sn-glycerol 3-phosphate -> 1,2-Diacyl-sn-glycerol (ditetradec-7-enoyl, n-C14:1) + Phosphate in the cytosol. Phosphatidate phosphatase (n-C14:1), no gene assigned.
- 1,2-Diacyl-sn-glycerol (ditetradec-7-enoyl, n-C14:1) + ATP -> ADP + H+ + 1,2-ditetradec-7-enoyl-sn-glycerol 3-phosphate in the cytosol. Diacylglycerol kinase (n-C14:1), encoded by WP_072481921.1.
- Glycerol 3-phosphate + Palmitoyl-ACP (n-C16:0ACP) -> 1-hexadecanoyl-sn-glycerol 3-phosphate + Acyl carrier protein in the cytosol. Glycerol-3-phosphate acyltransferase (C16:0) (EC 2.3.1.15), no gene assigned.
- 1-hexadecanoyl-sn-glycerol 3-phosphate + Palmitoyl-ACP (n-C16:0ACP) -> Acyl carrier protein + 1,2-dihexadecanoyl-sn-glycerol 3-phosphate in the cytosol. 1-hexadecanoyl-sn-glycerol 3-phosphate O-acyltransferase (n-C16:0) (EC 2.3.1.51), encoded by WP_072474914.1 or WP_072477173.1 or WP_072480051.1 or WP_072480556.1 or WP_072481213.1.
- CTP + H+ + 1,2-dihexadecanoyl-sn-glycerol 3-phosphate -> CDP-1,2-dihexadecanoylglycerol + Diphosphate in the cytosol. CDP-diacylglycerol synthetase (n-C16:0) (EC 2.7.7.41), encoded by WP_072477773.1 or WP_072482418.1.
- CDP-1,2-dihexadecanoylglycerol + Myo-Inositol -> CMP + H+ + Phosphatidyl 1D myo inositol in the cytosol. CDPPT160, encoded by WP_072478465.1.
- CDP-1,2-dihexadecanoylglycerol + Glycerol 3-phosphate -> CMP + H+ + Phosphatidylglycerophosphate (dihexadecanoyl, n-C16:0) in the cytosol. Phosphatidylglycerol synthase (n-C16:0) (EC 2.7.8.5), encoded by WP_072477805.1 or WP_072478752.1.
- CDP-1,2-dihexadecanoylglycerol + L-Serine -> CMP + H+ + Phosphatidylserine (dihexadecanoyl, n-C16:0) in the cytosol. Phosphatidylserine syntase (n-C16:0) (EC 2.7.8.8), encoded by WP_072475987.1.
- H+ + Phosphatidylserine (dihexadecanoyl, n-C16:0) -> CO2 + Phosphatidylethanolamine (dihexadecanoyl, n-C16:0) in the cytosol. Phosphatidylserine decarboxylase (n-C16:0) (EC 4.1.1.65), encoded by WP_072475988.1.
- H2O + 1,2-dihexadecanoyl-sn-glycerol 3-phosphate -> 1,2-Diacyl-sn-glycerol (dihexadecanoyl, n-C16:0) + Phosphate in the cytosol. Phosphatidate phosphatase (n-C16:0) (EC 3.1.3.4), encoded by WP_072479653.1.
- 1,2-Diacyl-sn-glycerol (dihexadecanoyl, n-C16:0) + ATP -> ADP + H+ + 1,2-dihexadecanoyl-sn-glycerol 3-phosphate in the cytosol. Diacylglycerol kinase (n-C16:0) (EC 2.7.1.107), encoded by WP_072481761.1 or WP_072481921.1.
- Glycerol 3-phosphate + Cis-hexadec-9-enoyl-[acyl-carrier protein] (n-C16:1) -> 1-hexadec-9-enoyl-sn-glycerol 3-phosphate + Acyl carrier protein in the cytosol. Glycerol-3-phosphate acyltransferase (C16:1) (EC 2.3.1.15), no gene assigned.
- 1-hexadec-9-enoyl-sn-glycerol 3-phosphate + Cis-hexadec-9-enoyl-[acyl-carrier protein] (n-C16:1) -> Acyl carrier protein + 1,2-dihexadec-9-enoyl-sn-glycerol 3-phosphate in the cytosol. 1-hexadec-7-enoyl-sn-glycerol 3-phosphate O-acyltransferase (n-C16:1) (EC 2.3.1.51), encoded by WP_072474914.1 or WP_072477173.1 or WP_072480051.1 or WP_072481213.1.
- CTP + H+ + 1,2-dihexadec-9-enoyl-sn-glycerol 3-phosphate -> CDP-1,2-dihexadec-9-enoylglycerol + Diphosphate in the cytosol. CDP-diacylglycerol synthetase (n-C16:1) (EC 2.7.7.41), encoded by WP_072477773.1.
- CDP-1,2-dihexadec-9-enoylglycerol + H2O -> CMP + 2 H+ + 1,2-dihexadec-9-enoyl-sn-glycerol 3-phosphate in the cytosol. CDP-Diacylglycerol pyrophostatase (n-C16:1) (EC 3.6.1.26), no gene assigned.
- H2O + 1,2-dihexadec-9-enoyl-sn-glycerol 3-phosphate -> 1,2-Diacyl-sn-glycerol (dihexadec-9-enoyl, n-C16:1) + Phosphate in the cytosol. Phosphatidate phosphatase (n-C16:1), no gene assigned.
- 1,2-Diacyl-sn-glycerol (dihexadec-9-enoyl, n-C16:1) + ATP -> ADP + H+ + 1,2-dihexadec-9-enoyl-sn-glycerol 3-phosphate in the cytosol. Diacylglycerol kinase (n-C16:1), encoded by WP_072481921.1.
- Glycerol 3-phosphate + Octadecanoyl-ACP (n-C18:0ACP) -> 1-octadecanoyl-sn-glycerol 3-phosphate + Acyl carrier protein in the cytosol. Glycerol-3-phosphate acyltransferase (C18:0) (EC 2.3.1.15), no gene assigned.
- 1-octadecanoyl-sn-glycerol 3-phosphate + Octadecanoyl-ACP (n-C18:0ACP) -> Acyl carrier protein + 1,2-dioctadecanoyl-sn-glycerol 3-phosphate in the cytosol. 1-octadecanoyl-sn-glycerol 3-phosphate O-acyltransferase (n-C18:0) (EC 2.3.1.51), encoded by WP_072474914.1 or WP_072477173.1 or WP_072480051.1 or WP_072481213.1.
- Glycerol 3-phosphate + Cis-octadec-11-enoyl-[acyl-carrier protein] (n-C18:1) -> 1-octadec-11-enoyl-sn-glycerol 3-phosphate + Acyl carrier protein in the cytosol. Glycerol-3-phosphate acyltransferase (C18:1) (EC 2.3.1.15), no gene assigned.
- 1-octadec-11-enoyl-sn-glycerol 3-phosphate + Cis-octadec-11-enoyl-[acyl-carrier protein] (n-C18:1) -> Acyl carrier protein + 1,2-dioctadec-11-enoyl-sn-glycerol 3-phosphate in the cytosol. 1-octadec-7-enoyl-sn-glycerol 3-phosphate O-acyltransferase (n-C18:1) (EC 2.3.1.51), encoded by WP_072474914.1 or WP_072477173.1 or WP_072480051.1 or WP_072481213.1.
- CTP + H+ + 1,2-dioctadec-11-enoyl-sn-glycerol 3-phosphate -> CDP-1,2-dioctadec-11-enoylglycerol + Diphosphate in the cytosol. CDP-diacylglycerol synthetase (n-C18:1) (EC 2.7.7.41), encoded by WP_072477773.1.
- CDP-1,2-dioctadec-11-enoylglycerol + H2O -> CMP + 2 H+ + 1,2-dioctadec-11-enoyl-sn-glycerol 3-phosphate in the cytosol. CDP-Diacylglycerol pyrophostatase (n-C18:1) (EC 3.6.1.26), no gene assigned.
- H2O + 1,2-dioctadec-11-enoyl-sn-glycerol 3-phosphate -> 1,2-Diacyl-sn-glycerol (dioctadec-11-enoyl, n-C18:1) + Phosphate in the cytosol. Phosphatidate phosphatase (n-C18:1), no gene assigned.
- 1,2-Diacyl-sn-glycerol (dioctadec-11-enoyl, n-C18:1) + ATP -> ADP + H+ + 1,2-dioctadec-11-enoyl-sn-glycerol 3-phosphate in the cytosol. Diacylglycerol kinase (n-C18:1), encoded by WP_072481921.1.
- Glycerol 3-phosphate + NAD+ <-> Dihydroxyacetone phosphate + H+ + NADH in the cytosol. Glycerol-3-phosphate dehydrogenase (NAD) (EC 1.1.1.94), encoded by WP_072474569.1 or WP_072475164.1 or WP_072476112.1 or WP_072481146.1.
- 2-tetradec-7-enoyl-sn-glycerol 3-phosphate + H2O -> Glycerol 3-phosphate + 2 H+ + Tetradecenoate (n-C14:1) in the cytosol. Lysophospholipase L2 (2-acylglycerophosphotidate, n-C14:1) (EC 3.1.1.5), no gene assigned.
- 2-Acyl-sn-glycero-3-phosphoethanolamine (n-C14:1) + ATP + Tetradecenoate (n-C14:1) -> AMP + Phosphatidylethanolamine (ditetradec-7-enoyl, n-C14:1) + Diphosphate in the cytosol. 2-acyl-glycerophospho-ethanolamine acyltransferase (n-C14:1), encoded by WP_072475150.1 or WP_072480567.1.
- 2-Acyl-sn-glycero-3-phosphoglycerol (n-C14:1) + ATP + Tetradecenoate (n-C14:1) -> AMP + Phosphatidylglycerol (ditetradec-7-enoyl, n-C14:1) + Diphosphate in the cytosol. 2-acyl-glycerophospho-glycerol acyltransferase (n-C14:1), encoded by WP_072475150.1 or WP_072480567.1.
- 2-hexadec-9-enoyl-sn-glycerol 3-phosphate + H2O -> Glycerol 3-phosphate + 2 H+ + Hexadecenoate (n-C16:1) in the cytosol. Lysophospholipase L2 (2-acylglycerophosphotidate, n-C16:1), no gene assigned.
- 2-Acyl-sn-glycero-3-phosphoethanolamine (n-C16:1) + ATP + Hexadecenoate (n-C16:1) -> AMP + Phosphatidylethanolamine (dihexadec-9enoyl, n-C16:1) + Diphosphate in the cytosol. 2-acyl-glycerophospho-ethanolamine acyltransferase (n-C16:1), encoded by WP_072475150.1 or WP_072480567.1.
- 2-Acyl-sn-glycero-3-phosphoglycerol (n-C16:1) + ATP + Hexadecenoate (n-C16:1) -> AMP + Phosphatidylglycerol (dihexadec-9-enoyl, n-C16:1) + Diphosphate in the cytosol. 2-acyl-glycerophospho-glycerol acyltransferase (n-C16:1), encoded by WP_072475150.1 or WP_072480567.1.
- H2O + 1,2-dioctadecanoyl-sn-glycerol 3-phosphate -> 1,2-Diacyl-sn-glycerol (dioctadecanoyl, n-C18:0) + Phosphate in the periplasm. Phosphatidate phosphatase (periplasmic, n-C18:0), no gene assigned.
- H2O + Phosphatidylglycerophosphate (dihexadecanoyl, n-C16:0) -> Phosphatidylglycerol (dihexadecanoyl, n-C16:0) + Phosphate in the periplasm. Phosphatidylglycerol phosphate phosphatase (periplasm, n-C16:0) (EC 3.1.3.27), no gene assigned.
- 2 Phosphatidylglycerol (dihexadecanoyl, n-C16:0) <-> Cardiolipin (tetrahexadecanoyl, n-C16:0) + Glycerol in the periplasm. Cardiolipin synthase (periplasmic, n-C16:0), encoded by WP_072478296.1.
- Cardiolipin (tetrahexadecanoyl, n-C16:0) + H2O -> H+ + 1,2-dihexadecanoyl-sn-glycerol 3-phosphate + Phosphatidylglycerol (dihexadecanoyl, n-C16:0) in the periplasm. Cardiolipin hydrolase (periplasm, n-C16:0), no gene assigned.
- H2O + 1,2-dihexadecanoyl-sn-glycerol 3-phosphate -> 1,2-Diacyl-sn-glycerol (dihexadecanoyl, n-C16:0) + Phosphate in the periplasm. Phosphatidate phosphatase (periplasmic, n-C16:0) (EC 3.1.3.4), no gene assigned.
- H2O + Phosphatidylglycerol (dihexadecanoyl, n-C16:0) -> 2-Acyl-sn-glycero-3-phosphoglycerol (n-C16:0) + H+ + Hexadecanoate (n-C16:0) in the periplasm. Phospholipase A1 (phosphatidylglycerol, n-C16:0) (periplasm), no gene assigned.
- H2O + 1,2-ditetradec-7-enoyl-sn-glycerol 3-phosphate -> 2-tetradec-7-enoyl-sn-glycerol 3-phosphate + Tetradecenoate (n-C14:1) in the periplasm. Phospholipase A1 (phosphatidate, n-C14:1) (periplasm) (EC 3.1.1.32), no gene assigned.
- H2O + 1,2-dihexadec-9-enoyl-sn-glycerol 3-phosphate -> 2-hexadec-9-enoyl-sn-glycerol 3-phosphate + Hexadecenoate (n-C16:1) in the periplasm. Phospholipase A1 (phosphatidate, n-C16:1) (periplasm), no gene assigned.
- H2O + Phosphatidylethanolamine (didodecanoyl, n-C12:0) -> 2-Acyl-sn-glycero-3-phosphoethanolamine (n-C12:0) + Dodecanoate (n-C12:0) + H+ in the periplasm. Phospholipase A1 (phosphatidylethanolamine, n-C12:0) (periplasm), no gene assigned.
- H2O + Phosphatidylethanolamine (ditetradecanoyl, n-C14:0) -> 2-Acyl-sn-glycero-3-phosphoethanolamine (n-C14:0) + H+ + Tetradecanoate (n-C14:0) in the periplasm. Phospholipase A1 (phosphatidylethanolamine, n-C14:0) (periplasm), no gene assigned.
- H2O + Phosphatidylethanolamine (ditetradec-7-enoyl, n-C14:1) -> 2-Acyl-sn-glycero-3-phosphoethanolamine (n-C14:1) + H+ + Tetradecenoate (n-C14:1) in the periplasm. Phospholipase A1 (phosphatidylethanolamine, n-C14:1) (periplasm), no gene assigned.
- H2O + Phosphatidylethanolamine (dihexadec-9enoyl, n-C16:1) -> 2-Acyl-sn-glycero-3-phosphoethanolamine (n-C16:1) + H+ + Hexadecenoate (n-C16:1) in the periplasm. Phospholipase A1 (phosphatidylethanolamine, n-C16:1) (periplasm), no gene assigned.
- H2O + Phosphatidylethanolamine (dioctadec-11-enoyl, n-C18:1) -> 2-Acyl-sn-glycero-3-phosphoethanolamine (n-C18:1) + H+ + Octadecenoate (n-C18:1) in the periplasm. Phospholipase A1 (phosphatidylethanolamine, n-C18:1) (periplasm), no gene assigned.
- H2O + Phosphatidylglycerol (didodecanoyl, n-C12:0) -> 2-Acyl-sn-glycero-3-phosphoglycerol (n-C12:0) + Dodecanoate (n-C12:0) + H+ in the periplasm. Phospholipase A1 (phosphatidylglycerol, n-C12:0) (periplasm), no gene assigned.
- H2O + Phosphatidylglycerol (ditetradecanoyl, n-C14:0) -> 2-Acyl-sn-glycero-3-phosphoglycerol (n-C14:0) + H+ + Tetradecanoate (n-C14:0) in the periplasm. Phospholipase A1 (phosphatidylglycerol, n-C14:0) (periplasm), no gene assigned.
- H2O + Phosphatidylglycerol (ditetradec-7-enoyl, n-C14:1) -> 2-Acyl-sn-glycero-3-phosphoglycerol (n-C14:1) + H+ + Tetradecenoate (n-C14:1) in the periplasm. Phospholipase A1 (phosphatidylglycerol, n-C14:1) (periplasm), no gene assigned.
- H2O + Phosphatidylglycerol (dihexadec-9-enoyl, n-C16:1) -> 2-Acyl-sn-glycero-3-phosphoglycerol (n-C16:1) + H+ + Hexadecenoate (n-C16:1) in the periplasm. Phospholipase A1 (phosphatidylglycerol, n-C16:1) (periplasm), no gene assigned.
- H2O + Phosphatidylglycerol (dioctadecanoyl, n-C18:0) -> 2-Acyl-sn-glycero-3-phosphoglycerol (n-C18:0) + H+ + Octadecanoate (n-C18:0) in the periplasm. Phospholipase A1 (phosphatidylglycerol, n-C18:0) (periplasm), no gene assigned.
- H2O + Phosphatidylglycerol (dioctadec-11-enoyl, n-C18:1) -> 2-Acyl-sn-glycero-3-phosphoglycerol (n-C18:1) + H+ + Octadecenoate (n-C18:1) in the periplasm. Phospholipase A1 (phosphatidylglycerol, n-C18:1) (periplasm), no gene assigned.
- H2O + 1,2-didodecanoyl-sn-glycerol 3-phosphate -> 1-dodecanoyl-sn-glycerol 3-phosphate + Dodecanoate (n-C12:0) + H+ in the periplasm. Phospholipase A2 (phosphatidate, n-C12:0) (periplasm) (EC 3.1.1.4), no gene assigned.
- 1-dodecanoyl-sn-glycerol 3-phosphate + H2O -> Dodecanoate (n-C12:0) + Glycerol 3-phosphate + H+ in the periplasm. Lysophospholipase L1 (2-acylglycerophosphotidate, n-C12:0) (periplasm) (EC 3.1.1.5), no gene assigned.
- H2O + 1,2-ditetradecanoyl-sn-glycerol 3-phosphate -> 1-tetradecanoyl-sn-glycerol 3-phosphate + H+ + Tetradecanoate (n-C14:0) in the periplasm. Phospholipase A2 (phosphatidate, n-C14:0) (periplasm) (EC 3.1.1.4), no gene assigned.
- 1-tetradecanoyl-sn-glycerol 3-phosphate + H2O -> Glycerol 3-phosphate + H+ + Tetradecanoate (n-C14:0) in the periplasm. Lysophospholipase L1 (2-acylglycerophosphotidate, n-C14:0) (periplasm) (EC 3.1.1.5), no gene assigned.
- H2O + 1,2-dioctadec-11-enoyl-sn-glycerol 3-phosphate -> 1-octadec-11-enoyl-sn-glycerol 3-phosphate + H+ + Octadecenoate (n-C18:1) in the periplasm. Phospholipase A2 (phosphatidate, n-C18:1) (periplasm), no gene assigned.
- 1-octadec-11-enoyl-sn-glycerol 3-phosphate + H2O -> Glycerol 3-phosphate + H+ + Octadecenoate (n-C18:1) in the periplasm. Lysophospholipase L1 (2-acylglycerophosphotidate, n-C18:1) (periplasm), no gene assigned.
- H2O + Phosphatidylethanolamine (dihexadecanoyl, n-C16:0) -> 1-Acyl-sn-glycero-3-phosphoethanolamine (n-C16:0) + H+ + Hexadecanoate (n-C16:0) in the periplasm. Phospholipase A2 (phosphatidylethanolamine, n-C16:0) (periplasm), no gene assigned.
- 1-Acyl-sn-glycero-3-phosphoethanolamine (n-C16:0) + H2O -> Sn-Glycero-3-phosphoethanolamine + H+ + Hexadecanoate (n-C16:0) in the periplasm. Lysophospholipase L1 (2-acylglycerophosphoethanolamine, n-C16:0) (periplasm), no gene assigned.
- H2O + Phosphatidylethanolamine (dioctadecanoyl, n-C18:0) -> 1-Acyl-sn-glycero-3-phosphoethanolamine (n-C18:0) + H+ + Octadecanoate (n-C18:0) in the periplasm. Phospholipase A2 (phosphatidylethanolamine, n-C18:0) (periplasm), no gene assigned.
- 1-Acyl-sn-glycero-3-phosphoethanolamine (n-C18:0) + H2O -> Sn-Glycero-3-phosphoethanolamine + H+ + Octadecanoate (n-C18:0) in the periplasm. Lysophospholipase L1 (2-acylglycerophosphoethanolamine, n-C18:0) (periplasm), no gene assigned.
- H2O + Cdp diacylglycerol (C16:0, C19:0) -> CMP + 2 H+ + 1,2-sn-glycerol 3-phosphate in the cytosol. CDP-Diacylglycerol pyrophostatase (C16:0, C19:0), no gene assigned.
- CTP + H+ + 1,2-sn-glycerol 3-phosphate -> Diphosphate + Cdp diacylglycerol (C16:0, C19:0) in the cytosol. CDP-diacylglycerol synthetase (C16:0, C19:0), encoded by WP_072482418.1.
- H2O + Cdp diacylglycerol (C19:0, C19:0) -> CMP + 2 H+ + 1,2-sn-glycerol 3-phosphate in the cytosol. CDAPPA190, no gene assigned.
- CTP + H+ + 1,2-sn-glycerol 3-phosphate -> Diphosphate + Cdp diacylglycerol (C19:0, C19:0) in the cytosol. DASYN190190, encoded by WP_072482418.1.

Genes: WP_072475150.1, WP_072480567.1, WP_072474914.1, WP_072477173.1, WP_072481213.1, WP_072480051.1, WP_072480556.1, WP_072478465.1, WP_072478296.1, WP_072481921.1, WP_072481761.1, WP_072477773.1, WP_072482418.1, WP_072474569.1, WP_072475164.1, WP_072476112.1, WP_072481146.1, WP_072475564.1, WP_072478887.1, WP_072479653.1, WP_072477805.1, WP_072478752.1, WP_072475988.1, WP_072475987.1